L-lysine biosynthesis via AAA pathway in Phialophora macrospora

Class: Amino-acid biosynthesis. Proteins placed by automatic annotation (unreviewed entries).

Sub-pathway: L-alpha-aminoadipate from 2-oxoglutarate
Step 1 of 5: homocitrate synthase (EC 2.3.3.14). Genes: PV04_10491 (A0A0D2DIV8)
  acetyl-CoA + 2-oxoglutarate + H2O = (2R)-homocitrate + CoA + H(+) [RHEA:12929]
Step 3 of 5: homoaconitate hydratase (EC 4.2.1.36). Genes: PV04_03319 (A0A0D2GFX8)
  (2R,3S)-homoisocitrate = cis-homoaconitate + H2O [RHEA:15485]

Sub-pathway: L-lysine from L-alpha-aminoadipate (fungal route)
Step 1 of 3: L-aminoadipate-semialdehyde dehydrogenase (EC 1.2.1.31); L-2-aminoadipate reductase (EC 1.2.1.95). Genes: PV04_01070 (A0A0D2G2A5)
  (S)-2-amino-6-oxohexanoate + NAD(+) + H2O = L-2-aminoadipate + NADH + 2 H(+) [RHEA:12308]
  (S)-2-amino-6-oxohexanoate + NADP(+) + H2O = L-2-aminoadipate + NADPH + 2 H(+) [RHEA:12304]
  (S)-2-amino-6-oxohexanoate + AMP + diphosphate + NADP(+) = L-2-aminoadipate + NADPH + ATP + H(+) [RHEA:46936]
Step 3 of 3: saccharopine dehydrogenase (NAD(+), L-lysine-forming) (EC 1.5.1.7). Genes: PV04_05433 (A0A0D2FMZ3)
  L-saccharopine + NAD(+) + H2O = L-lysine + 2-oxoglutarate + NADH + H(+) [RHEA:12440]
